Glycerophospholipid metabolism in Noviherbaspirillum humi

Class: Membrane lipid metabolism. Proteins placed by automatic annotation (unreviewed entries).

Member: glycerol-3-phosphate dehydrogenase [NAD(P)(+)] (EC 1.1.1.94); glycerol-3-phosphate dehydrogenase (NAD(+)) (EC 1.1.1.8). Genes: gpsA (SAMN06265795_101401, A0A239CE68)
  sn-glycerol 3-phosphate + NAD(+) = dihydroxyacetone phosphate + NADH + H(+) [RHEA:11092]
  sn-glycerol 3-phosphate + NADP(+) = dihydroxyacetone phosphate + NADPH + H(+) [RHEA:11096]
